Oxidative Phosphorylation in Cephaloticoccus primus CAG34
Subsystem of EMBL GEMs Cephaloticoccus primus CAG34, a genome-scale metabolic model of Cephaloticoccus primus CAG34. It holds 6 reactions and 6 genes.
The model file names no subsystems; reactions are grouped by the subsystem or pathway that their identifiers have in BiGG, VMH, KEGG or MetaCyc, so a group may be only a fragment of its pathway.

- H+ + Menaquinone 8 + NADH => Menaquinol 8 + NAD+ in the cytosol. NADH dehydrogenase (menaquinone-8 & 0 protons), encoded by WP_068630189.1.
- H+ + NADH + Ubiquinone-8 => NAD+ + Ubiquinol-8 in the cytosol. NADH dehydrogenase (ubiquinone-8 ), encoded by WP_068628871.1 or WP_068630189.1.
- H+ + NADPH + Ubiquinone => NADP+ + Ubiquinol in the cytosol. QRr, encoded by WP_068628367.1.
- H+ + NADPH + Oxidized thioredoxin => NADP+ + Reduced thioredoxin in the cytosol. Thioredoxin reductase (NADPH) (EC 1.8.1.9), encoded by WP_068629367.1 or WP_068631026.1 or (WP_068630124.1 and WP_068631026.1).
- 2-Demethylmenaquinol 8 [cytosol] + Dimethyl sulfoxide [extracellular space] => 2-Demethylmenaquinone 8 [cytosol] + Dimethyl sulfide [extracellular space] + H2O [extracellular space]. Dimethyl sulfoxide reductase (Demethylmenaquinol 8), no gene assigned.
- 2-Demethylmenaquinone 8 + H+ + NADH => 2-Demethylmenaquinol 8 + NAD+ in the cytosol. NADH dehydrogenase (demethylmenaquinone-8 & 0 protons), encoded by WP_068630189.1.